Organism: Petunia axillaris
Source: MapMan bin assignment (PLAZA 5.0)

Genes assigned to this bin (5):
Peaxi162Scf00119g00412, Peaxi162Scf00284g00061, Peaxi162Scf00734g00066, Peaxi162Scf00768g00114, Peaxi162Scf00854g00049

MapMan bin: Protein modification > phosphorylation > TKL protein kinase superfamily > LRR-VI protein kinase families > protein kinase (LRR-VI-2)
Identifier: 18.4.1.6.2
Parent bin: Protein modification > phosphorylation > TKL protein kinase superfamily > LRR-VI protein kinase families
